# Phytohormone action > signalling peptides > NCRP (non-cysteine-rich-peptide) category > CLE-peptide activity > CLE-precursor polypeptide

Organism: Triticum dicoccoides
Source: MapMan bin assignment (PLAZA 5.0)

Genes assigned to this bin (11):
- LOC119303629 (uncharacterized LOC119303629)
- TRIDC1BG054600
- TRIDC2AG048710
- TRIDC1AG004980
- TRIDC1AG049330
- LOC119309625 (uncharacterized LOC119309625)
- TRIDC4AG043560
- TRIDC2BG076110
- TRIDC1BG006950
- TRIDC6BG071070
- TRIDC5BG069560

Identifier: 11.10.1.10.1
Parent bin: Phytohormone action > signalling peptides > NCRP (non-cysteine-rich-peptide) category > CLE-peptide activity
